Organism: Chlorocebus sabaeus
Source: Rat Genome Database Pathway Ontology annotations
Evidence codes: ISO sequence orthology

Genes annotated directly (7):
- GRK2 (G protein-coupled receptor kinase 2): ISO PMID:23073237
- JAK2 (Janus kinase 2): ISO PMID:17021051
- PTPN11 (protein tyrosine phosphatase non-receptor type 11): ISO PMID:17021051
- PTPRJ (protein tyrosine phosphatase receptor type J): ISO PMID:17021051
- SRC (SRC proto-oncogene, non-receptor tyrosine kinase): ISO PMID:17021051
- SST (somatostatin): ISO PMID:17021051
- SSTR1 (somatostatin receptor 1): ISO PMID:17021051

Pathway: somatostatin signaling pathway
Somatostatin signaling through its receptors regulates processes such as proliferation, secretion and motility via inhibition of growth hormone and factor. The potential anti-tumor activity of somatostatin has led to the development and clinical use of its analogs.
Identifier: PW:0000579
Parent terms: is a peptide and protein hormone signaling pathway
